Leptospira borgpetersenii serovar Hardjo BK-30

Carbohydrate-active enzymes of this genome, by CAZy family (locus or protein name [GenBank protein]).
Taxonomy ID: 328971
Lineage: cellular organisms; Bacteria; Pseudomonadati; Spirochaetota; Leptospiria; Leptospirales; Leptospiraceae; Leptospira; Leptospira borgpetersenii
Glycoside Hydrolases (GH) in 11 proteins; GlycosylTransferases (GT) in 50 proteins; Carbohydrate Esterases (CE) in 1 proteins; Carbohydrate-Binding Modules (CBM) in 6 proteins

GH3 (1): LBK30_06065 [AMX64405.1]
GH5 (1): LBK30_17140 [AMX66455.1]
GH13 (1): LBK30_10960 [AMX65318.1]
GH18 (3): LBK30_00760 [AMX63454.1]; LBK30_11990 [AMX65514.1]; LBK30_08620 [AMX64880.1]
GH23 (2): LBK30_17290 [AMX66482.1]; LBK30_12355 [AMX65581.1]
GH36 (1): LBK30_04290 [AMX64087.1]
GH171 (2): LBK30_07085 [AMX64593.1]; LBK30_12015 [AMX65519.1]
GT2 (19): LBK30_06555 [AMX64495.1]; LBK30_06600 [AMX64504.1]; LBK30_13000 [AMX65699.1]; LBK30_14500 [AMX65969.1]; LBK30_03925 [AMX64020.1]; LBK30_13010 [AMX65701.1]; LBK30_10685 [AMX65267.1]; LBK30_05165 [AMX64244.1]; LBK30_06550 [AMX64494.1]; LBK30_09230 [AMX64998.1]; LBK30_09345 [AMX65020.1]; LBK30_06590 [AMX64502.1]; LBK30_06565 [AMX64497.1]; LBK30_06595 [AMX64503.1]; LBK30_06435 [AMX64473.1]; LBK30_03985 [AMX64032.1]; LBK30_06220 [AMX64431.1]; LBK30_07270 [AMX64630.1]; LBK30_04185 [AMX64068.1]
GT4 (11): LBK30_06455 [AMX64477.1]; LBK30_15575 [AMX66172.1]; LBK30_00695 [AMX63441.1]; LBK30_14660 [AMX65998.1]; LBK30_06490 [AMX64484.1]; LBK30_02795 [AMX63818.1]; LBK30_07625 [AMX64699.1]; LBK30_15580 [AMX66173.1]; LBK30_16870 [AMX66404.1]; LBK30_08135 [AMX64789.1]; LBK30_15585 [AMX66174.1]
GT9 (2): LBK30_07635 [AMX64701.1]; LBK30_10625 [AMX65255.1]
GT19 (1): LBK30_04305 [AMX64090.1]
GT26 (1): LBK30_09250 [AMX65002.1]
GT28 (1): LBK30_13870 [AMX65854.1]
GT30 (1): LBK30_10870 [AMX65301.1]
GT51 (6): LBK30_08365 [AMX64833.1]; LBK30_11240 [AMX65371.1]; LBK30_14940 [AMX66053.1]; LBK30_02495 [AMX63766.1]; LBK30_15200 [AMX66102.1]; LBK30_02180 [AMX63716.1]
GT89 (2): LBK30_13890 [AMX65858.1]; LBK30_09285 [AMX65009.1]
GT119 (2): LBK30_10330 [AMX65204.1]; LBK30_13865 [AMX65853.1]
GT121 (2): LBK30_07630 [AMX64700.1]; LBK30_07265 [AMX64629.1]
GTnc (2): LBK30_16875 [AMX66405.1]; LBK30_06535 [AMX64491.1]
CE11 (1): LBK30_08165 [AMX64795.1]
CBM50 (4): LBK30_08715 [AMX64899.1]; LBK30_01305 [AMX63555.1]; LBK30_11915 [AMX65500.1]; LBK30_14415 [AMX65954.1]
CBM50+CBM50 (1): LBK30_14930 [AMX66051.1]
CBMnc (1): LBK30_09080 [AMX64970.1]